# Pediococcus pentosaceus MGB0941

Carbohydrate-active enzymes of this genome, by CAZy family (locus or protein name [GenBank protein]).
Taxonomy ID: 1255
Lineage: cellular organisms; Bacteria; Bacillati; Bacillota; Bacilli; Lactobacillales; Lactobacillaceae; Pediococcus
Glycoside Hydrolases (GH) in 16 proteins; GlycosylTransferases (GT) in 23 proteins; Carbohydrate Esterases (CE) in 1 proteins; Carbohydrate-Binding Modules (CBM) in 6 proteins

GH1 (3): Ped0941_00665 [UQB00856.1]; Ped0941_01460 [UQB00997.1]; Ped0941_08880 [UQB00674.1]
GH2 (1): Ped0941_01090 [UQB00929.1]
GH13 (1): Ped0941_09030 (TreC) [UQB00700.1]
GH25 (2): Ped0941_03325 [UQB01340.1]; Ped0941_02615 [UQB01213.1]
GH31 (1): Ped0941_01015 (YicI) [UQB00915.1]
GH32 (1): Ped0941_09450 [UQB01630.1]
GH65 (1): Ped0941_04890 [UQA99954.1]
GH73 (2): Ped0941_06895 [UQB01601.1]; Ped0941_02355 [UQB01163.1]
GH126 (1): Ped0941_01640 [UQB01030.1]
GH170 (1): Ped0941_01215 [UQB00953.1]
GHnc (1): Ped0941_02580 [UQB01206.1]
GT2 (9): Ped0941_01655 [UQB01567.1]; Ped0941_03260 [UQB01327.1]; Ped0941_03270 [UQB01329.1]; Ped0941_08050 [UQB00522.1]; Ped0941_08520 [UQB00606.1]; Ped0941_08040 [UQB00520.1]; Ped0941_00660 [UQB00855.1]; Ped0941_08525 [UQB00607.1]; Ped0941_00780 [UQB00875.1]
GT4 (6): Ped0941_03450 [UQB01363.1]; Ped0941_03300 [UQB01335.1]; Ped0941_03455 [UQB01364.1]; Ped0941_03245 [UQB01324.1]; Ped0941_01185 [UQB00947.1]; Ped0941_01190 [UQB00948.1]
GT8+GT8 (1): Ped0941_01145 [UQB00939.1]
GT26 (1): Ped0941_07650 [UQB00454.1]
GT28 (1): Ped0941_05965 (MurG) [UQB00155.1]
GT51 (2): Ped0941_03750 [UQB01580.1]; Ped0941_04710 [UQA99919.1]
GT119 (2): Ped0941_05810 [UQB00125.1]; Ped0941_06580 [UQB00262.1]
GTnc (1): Ped0941_03255 [UQB01326.1]
CE9 (1): Ped0941_08775 (NagA) [UQB00653.1]
CBM50 (3): Ped0941_06795 [UQB00302.1]; Ped0941_00155 [UQB00764.1]; Ped0941_05440 [UQB00054.1]
CBM50+CBM50 (1): Ped0941_05850 [UQB00133.1]
CBM50+CBM50+CBM50+CBM50+CBM50 (1): Ped0941_09960 [UQB01743.1]
CBM50+GHnc (1): Ped0941_06800 [UQB00303.1]